A KEGG organism pathway
Organism: Pochonia chlamydosporia (Eukaryotes > Fungi > Ascomycetes > Sordariomycetes)
The steps and any description are KEGG's general ones. This genome's genes are matched to them by orthology.
Only part of this genome's gene assignments is listed here.

## Reactions
Hydrogen cyanide => Formamide. Formamide <=> Hydrogen cyanide + H2O (R01408, EC 4.2.1.66). Catalysed by cyanide hydratase: VFPPC_06453.
Formamide => Ammonia. Formamide + H2O <=> Formate + Ammonia (R00524, EC 3.5.1.49). Catalysed by formamidase: VFPPC_03206.
alpha-Aminopropiononitrile => Alanine. alpha-Aminopropiononitrile + 2 H2O <=> Alanine + Ammonia (R03542, EC 3.5.5.1). Catalysed by nitrilase: VFPPC_03171, VFPPC_11707.
gamma-Amino-gamma-cyanobutanoate => Glutamate. gamma-Amino-gamma-cyanobutanoate + 2 H2O <=> Glutamate + Ammonia (R01887, EC 3.5.5.1). Catalysed by nitrilase: VFPPC_03171, VFPPC_11707.
L-Asparagine => L-Aspartate. L-Asparagine + H2O <=> L-Aspartate + Ammonia (R00485, EC 3.5.1.1). Catalysed by L-asparaginase: VFPPC_01730, VFPPC_11529.
3-Cyano-L-alanine => gamma-Glutamyl-beta-cyanoalanine. 3-Cyano-L-alanine + L-Glutamate <=> gamma-Glutamyl-beta-cyanoalanine + H2O (R03970, EC 2.3.2.2). Catalysed by gamma-glutamyltranspeptidase / glutathione hydrolase: VFPPC_01051, VFPPC_03204, VFPPC_08998, VFPPC_09278.
3-Aminopropiononitrile => gamma-Glutamyl-beta-aminopropiononitrile. 3-Aminopropiononitrile + L-Glutamate <=> gamma-Glutamyl-beta-aminopropiononitrile + H2O (R03971, EC 2.3.2.2). Catalysed by gamma-glutamyltranspeptidase / glutathione hydrolase: VFPPC_01051, VFPPC_03204, VFPPC_08998, VFPPC_09278.
Dhurrin => (S)-4-Hydroxymandelonitrile. Dhurrin + H2O <=> (S)-4-Hydroxymandelonitrile + beta-D-Glucose (R10035, EC 3.2.1.21). Catalysed by beta-glucosidase: VFPPC_01330, VFPPC_02748; beta-glucosidase: VFPPC_02209, VFPPC_03129, VFPPC_05296, VFPPC_05336, VFPPC_06126, VFPPC_06294, VFPPC_09823, VFPPC_10716, VFPPC_12304, VFPPC_12395, VFPPC_12417, VFPPC_12470.
Glycine <=> L-Serine. 5,10-Methylenetetrahydrofolate + Glycine + H2O <=> Tetrahydrofolate + L-Serine (R00945, EC 2.1.2.1). Catalysed by glycine hydroxymethyltransferase: VFPPC_07465, VFPPC_16041.
Prunasin => Mandelonitrile. Prunasin + H2O <=> Mandelonitrile + D-Glucose (R02558, EC 3.2.1.21). Catalysed by beta-glucosidase: VFPPC_01330, VFPPC_02748; beta-glucosidase: VFPPC_02209, VFPPC_03129, VFPPC_05296, VFPPC_05336, VFPPC_06126, VFPPC_06294, VFPPC_09823, VFPPC_10716, VFPPC_12304, VFPPC_12395, VFPPC_12417, VFPPC_12470.
Amygdalin => Prunasin. Prunasin + D-Glucose <=> Amygdalin + H2O (R02985, EC 3.2.1.21). Catalysed by beta-glucosidase: VFPPC_01330, VFPPC_02748; beta-glucosidase: VFPPC_02209, VFPPC_03129, VFPPC_05296, VFPPC_05336, VFPPC_06126, VFPPC_06294, VFPPC_09823, VFPPC_10716, VFPPC_12304, VFPPC_12395, VFPPC_12417, VFPPC_12470.
Lotaustralin => (2R)-2-Hydroxy-2-methylbutanenitrile. Lotaustralin + H2O <=> (2R)-2-Hydroxy-2-methylbutanenitrile + beta-D-Glucose (R10039, EC 3.2.1.21). Catalysed by beta-glucosidase: VFPPC_01330, VFPPC_02748; beta-glucosidase: VFPPC_02209, VFPPC_03129, VFPPC_05296, VFPPC_05336, VFPPC_06126, VFPPC_06294, VFPPC_09823, VFPPC_10716, VFPPC_12304, VFPPC_12395, VFPPC_12417, VFPPC_12470.
Linamarin => Acetone cyanohydrin. Linamarin + H2O <=> Acetone cyanohydrin + beta-D-Glucose (R10040, EC 3.2.1.21). Catalysed by beta-glucosidase: VFPPC_01330, VFPPC_02748; beta-glucosidase: VFPPC_02209, VFPPC_03129, VFPPC_05296, VFPPC_05336, VFPPC_06126, VFPPC_06294, VFPPC_09823, VFPPC_10716, VFPPC_12304, VFPPC_12395, VFPPC_12417, VFPPC_12470.

Name of this pathway: Cyanoamino acid metabolism - Pochonia chlamydosporia
KEGG pathway pchm00460
Class: Metabolism > Metabolism of other amino acids
